EMBL GEMs Micromonospora narathiwatensis DSM 45248: Phosphate and sulfur
Organism: Micromonospora narathiwatensis DSM 45248
7 reactions and 1 gene.
The model file names no subsystems; reactions are grouped by the subsystem or pathway that their identifiers have in BiGG, VMH, KEGG or MetaCyc, so a group may be only a fragment of its pathway.

reaction | equation | compartment | EC | gene rule | PMID
FMN dependent monooxygenase  ethanesulfonate | O2 + Ethanesulfonate + Flavin mononucleotide reduced => Acetaldehyde + FMN + H+ + H2O + Sulfite | cytosol | - | WP_091193278.1 | -
FmnRD dependent monooxygenase  methanesulfonate | Methanesulfonate + O2 + Flavin mononucleotide reduced => Formaldehyde + FMN + H+ + H2O + Sulfite | cytosol | - | WP_091193278.1 | -
FMN dependent monooxygenase  butanesulfonate | O2 + Butanesulfonate + Flavin mononucleotide reduced => Butanal + FMN + H+ + H2O + Sulfite | cytosol | - | WP_091193278.1 | -
FMN dependent monooxygenase  hexanesulfonate | O2 + Flavin mononucleotide reduced + Hexanesulfonate => FMN + H+ + H2O + Sulfite + Hexanal | cytosol | - | WP_091193278.1 | -
FMN dependent monooxygenase  taurine | O2 + Taurine + Flavin mononucleotide reduced => FMN + H+ + H2O + Sulfite + Aminoacetaldehyde | cytosol | - | WP_091193278.1 | -
FMN dependent monooxygenase  sulfoacetate | O2 + Flavin mononucleotide reduced + Sulfoacetate => FMN + Glyoxylate + H+ + H2O + Sulfite | cytosol | - | WP_091193278.1 | -
FMN dependent monooxygenase  isethionate | O2 + Flavin mononucleotide reduced + Isethionate => FMN + Glycolaldehyde + H+ + H2O + Sulfite | cytosol | - | WP_091193278.1 | -